Photobacterium_sp__A22_bc66__testmultiplegenomes_RAST_fbamodel_SEED_model (TheMEMOLab/SalmonMicrobialGenomeAtlas_SMGA): Peptidoglycan biosynthesis
Organism: Photobacterium sp.
7 reactions and 6 genes.
The model file names no subsystems; reactions are grouped by the subsystem or pathway that their identifiers have in BiGG, VMH, KEGG or MetaCyc, so a group may be only a fragment of its pathway.

1. UDP-N-acetylmuramoyl-L-alanyl-D-glutamyl-L-lysine:alanyl-D-alanine, EC 6.3.2.10
   ATP + Ala-Ala + UDP-N-acetylmuramoyl-L-alanyl-gamma-D-glutamyl-L-lysine => ADP + Phosphate + H+ + UDPMurAc(oyl-L-Ala-D-gamma-Glu-L-Lys-D-Ala-D-Ala)  (cytosol_0)
   Genes: Photobacterium_sp._A22_bc66__testmultiplegenomes.RAST.CDS.780

2. UDPMurAcoyl L Ala D gamma Glu L Lys D Ala D Ala undecaprenyl phosphate phospho N acetylmuramoyl pentapeptide transferase, EC 2.7.8.13
   Undecaprenylphosphate + UDPMurAc(oyl-L-Ala-D-gamma-Glu-L-Lys-D-Ala-D-Ala) <=> UMP + MurAc(oyl-L-Ala-D-gamma-Glu-L-Lys-D-Ala-D-Ala)-diphospho- undecaprenol  (cytosol_0)
   Genes: Photobacterium_sp._A22_bc66__testmultiplegenomes.RAST.CDS.781

3. UDP N acetylmuramoyl L alanyl gamma D glutamyl meso 2 6 diaminopimeloyl D alanyl D alanine undecaprenyl phosphate phospho N acetylmuramoyl pentapeptide transferase, EC 2.7.8.13
   Undecaprenylphosphate + UDP-N-acetylmuramoyl-L-alanyl-D-glutamyl-6-carboxy-L-lysyl-D-alanyl- D-alanine <=> UMP + Undecaprenyl-diphospho-N-acetylmuramoyl-L-alanyl-D-glutamyl-meso-2-6-diaminopimeloyl-D-alanyl-D-alanine  (cytosol_0)
   Genes: Photobacterium_sp._A22_bc66__testmultiplegenomes.RAST.CDS.781

4. UDP N acetyl D glucosamine undecaprenyl diphospho N acetylmuramoyl L alanyl gamma D glutamyl meso 2 6 diaminopimeloyl D alanyl D alanine 4 beta N acetylglucosaminlytransferase, EC 2.4.1.227
   UDP-N-acetylglucosamine + Undecaprenyl-diphospho-N-acetylmuramoyl-L-alanyl-D-glutamyl-meso-2-6-diaminopimeloyl-D-alanyl-D-alanine <=> UDP + Undecaprenyl-diphospho-N-acetylmuramoyl--N-acetylglucosamine-L-ala-D-glu-meso-2-6-diaminopimeloyl-D-ala-D-ala  (cytosol_0)
   Genes: Photobacterium_sp._A22_bc66__testmultiplegenomes.RAST.CDS.784

5. UDP N acetyl D glucosamine N acetyl alpha D muramyloyl L Ala gamma D Glu L Lys D Ala D Ala diphosphoundecaprenol 4 beta N acetylglucosaminlytransferase, EC 2.4.1.227
   UDP-N-acetylglucosamine + MurAc(oyl-L-Ala-D-gamma-Glu-L-Lys-D-Ala-D-Ala)-diphospho- undecaprenol <=> UDP + Undecaprenyl-diphospho-N-acetylmuramoyl-(N-acetylglucosamine)-L-alanyl-gamma-D-glutamyl-L-lysyl-D-alanyl-D-alanine  (cytosol_0)
   Genes: Photobacterium_sp._A22_bc66__testmultiplegenomes.RAST.CDS.784

6. Undecaprenyl diphospho N acetylmuramoyl N acetylglucosamine L alanyl gamma D glutamyl L lysyl D alanyl D alanine ammonia ligase ADP forming, EC 6.3.5.-
   ATP + NH3 + Undecaprenyl-diphospho-N-acetylmuramoyl-(N-acetylglucosamine)-L-alanyl-gamma-D-glutamyl-L-lysyl-D-alanyl-D-alanine => ADP + Phosphate + H+ + Undecaprenyl-diphospho-N-acetylmuramoyl-(N-acetylglucosamine)-L-alanyl-D-isoglutaminyl-L-lysyl-D-alanyl-D-alanine  (cytosol_0)
   Genes: Photobacterium_sp._A22_bc66__testmultiplegenomes.RAST.CDS.253

7. Undecaprenyl-diphosphate phosphohydrolase, EC 3.6.1.27
   H2O + Bactoprenyl diphosphate => Phosphate + 2 H+ + Undecaprenylphosphate  (cytosol_0)
   Genes: Photobacterium_sp._A22_bc66__testmultiplegenomes.RAST.CDS.2 or Photobacterium_sp._A22_bc66__testmultiplegenomes.RAST.CDS.3

Genes: Photobacterium_sp._A22_bc66__testmultiplegenomes.RAST.CDS.784, Photobacterium_sp._A22_bc66__testmultiplegenomes.RAST.CDS.781, Photobacterium_sp._A22_bc66__testmultiplegenomes.RAST.CDS.253, Photobacterium_sp._A22_bc66__testmultiplegenomes.RAST.CDS.780, Photobacterium_sp._A22_bc66__testmultiplegenomes.RAST.CDS.2, Photobacterium_sp._A22_bc66__testmultiplegenomes.RAST.CDS.3